Cysteine biosynthesis in Sutcliffiella cohnii DSM 6307

Genome GCF_002250055.1 (Bacilli); 3 of 8 orthologous groups present.

- CysI, Sulfite reductase beta subunit (hemoprotein) (COG0155; EC 1.8.1.2): BC6307_RS24110 (WP_066417746.1, 206 aa)
- CysE, Serine acetyltransferase (COG1045; EC 2.3.1.30): BC6307_RS23575 (WP_066413981.1, 219 aa)
- CysK, Cysteine synthase (COG0031; EC 2.5.1.47): BC6307_RS15930 (WP_066414836.1, 307 aa), BC6307_RS17270 (WP_066413240.1, 309 aa), BC6307_RS23400 (WP_066417993.1, 308 aa)
Not found in this genome: CysN (COG2895), MET3 (COG2046), CysC (COG0529), CysH (COG0175), CysJ (COG0369)
